Organism: Tsukamurella pulmonis. Proteins placed by automatic annotation (unreviewed entries).

Member: UDP-N-acetylglucosamine diphosphorylase (EC 2.7.7.23); glucosamine-1-phosphate N-acetyltransferase (EC 2.3.1.157). Genes: glmU (SAMN04489765_1265, A0A1H1CLG6)
  N-acetyl-alpha-D-glucosamine 1-phosphate + UTP + H(+) = UDP-N-acetyl-alpha-D-glucosamine + diphosphate [RHEA:13509]
  alpha-D-glucosamine 1-phosphate + acetyl-CoA = N-acetyl-alpha-D-glucosamine 1-phosphate + CoA + H(+) [RHEA:13725]

Pathway: LPS lipid A biosynthesis (bacterial outer membrane biogenesis) in Tsukamurella pulmonis.
